Sulfur relay system - Bulleidia sp. zg-1006
KEGG pathway bull04122
Organism: Bulleidia sp. zg-1006 (Prokaryotes > Bacteria > other Bacillota > Bulleidia)
Derived from the reference map by orthology, which does not show that the pathway is active here.
Class: Genetic Information Processing > Folding, sorting and degradation

Interactions and regulation (reference wiring, genes placed by orthology)
JOS54_02945 [iscS] activates thiI.

Genes
JOS54_02945: cysteine desulfurase [K04487; EC 2.8.1.7]
mnmA (JOS54_03280): tRNA 2-thiouridine(34) synthase MnmA [K00566; EC 2.8.1.13]
thiI (JOS54_02950): tRNA 4-thiouridine(8) synthase ThiI [K03151; EC 2.8.1.4]
